Organism: Crassaminicella thermophila. Proteins placed by automatic annotation (unreviewed entries).

Sub-pathway: chorismate from D-erythrose 4-phosphate and phosphoenolpyruvate
Step 2 of 7: 3-dehydroquinate synthase (EC 4.2.3.4). Genes: aroB (FQB35_04955, A0A5C0SDD3)
  7-phospho-2-dehydro-3-deoxy-D-arabino-heptonate = 3-dehydroquinate + phosphate [RHEA:21968]
Step 3 of 7: 3-dehydroquinate dehydratase (EC 4.2.1.10). Genes: aroQ (FQB35_04985, A0A5C0SCX0)
  3-dehydroquinate = 3-dehydroshikimate + H2O [RHEA:21096]
Step 4 of 7: shikimate dehydrogenase (NADP(+)) (EC 1.1.1.25). Genes: aroE (FQB35_04975, A0A5C0SCG4)
  shikimate + NADP(+) = 3-dehydroshikimate + NADPH + H(+) [RHEA:17737]
Step 5 of 7: shikimate kinase (EC 2.7.1.71). Genes: aroK (FQB35_04980, A0A5C0SC77)
  shikimate + ATP = 3-phosphoshikimate + ADP + H(+) [RHEA:13121]
Step 6 of 7: 3-phosphoshikimate 1-carboxyvinyltransferase (EC 2.5.1.19). Genes: aroA (FQB35_04960, A0A5C0SD05)
  3-phosphoshikimate + phosphoenolpyruvate = 5-O-(1-carboxyvinyl)-3-phosphoshikimate + phosphate [RHEA:21256]
Step 7 of 7: chorismate synthase (EC 4.2.3.5). Genes: aroC (FQB35_04965, A0A5C0SEU8)
  5-O-(1-carboxyvinyl)-3-phosphoshikimate = chorismate + phosphate [RHEA:21020]

Pathway: chorismate biosynthesis (metabolic intermediate biosynthesis) in Crassaminicella thermophila.
